L-histidine biosynthesis in Clostridium drakei

Class: Amino-acid biosynthesis. Proteins placed by automatic annotation (unreviewed entries).

Sub-pathway: L-histidine from 5-phospho-alpha-D-ribose 1-diphosphate
Step 1 of 9: ATP phosphoribosyltransferase (EC 2.4.2.17). Genes: hisG (B9W14_05020, A0A2U8DN57)
  1-(5-phospho-beta-D-ribosyl)-ATP + diphosphate = 5-phospho-alpha-D-ribose 1-diphosphate + ATP [RHEA:18473]
Step 2 of 9: phosphoribosyl-ATP diphosphatase (EC 3.6.1.31). Genes: hisE (B9W14_05060, A0A2U8DMI0)
  1-(5-phospho-beta-D-ribosyl)-ATP + H2O = 1-(5-phospho-beta-D-ribosyl)-5'-AMP + diphosphate + H(+) [RHEA:22828]
Step 3 of 9: phosphoribosyl-AMP cyclohydrolase (EC 3.5.4.19); phosphoribosyl-ATP diphosphatase (EC 3.6.1.31). Genes: hisI (B9W14_05055, A0A2U8DNX9)
  1-(5-phospho-beta-D-ribosyl)-5'-AMP + H2O = 1-(5-phospho-beta-D-ribosyl)-5-[(5-phospho-beta-D-ribosylamino)methylideneamino]imidazole-4-carboxamide [RHEA:20049]
  1-(5-phospho-beta-D-ribosyl)-ATP + H2O = 1-(5-phospho-beta-D-ribosyl)-5'-AMP + diphosphate + H(+) [RHEA:22828]
Step 4 of 9: 1-(5-phosphoribosyl)-5-[(5-phosphoribosylamino)methylideneamino]imidazole-4-carboxamide isomerase (EC 5.3.1.16). Genes: hisA (B9W14_05040, A0A2U8DMD9)
  1-(5-phospho-beta-D-ribosyl)-5-[(5-phospho-beta-D-ribosylamino)methylideneamino]imidazole-4-carboxamide = 5-[(5-phospho-1-deoxy-D-ribulos-1-ylimino)methylamino]-1-(5-phospho-beta-D-ribosyl)imidazole-4-carboxamide [RHEA:15469]
Step 5 of 9: imidazole glycerol-phosphate synthase (EC 4.3.2.10). Genes: hisF (B9W14_05050, A0A2U8DN69), B9W14_04020 (A0A2U8DNC0)
  5-[(5-phospho-1-deoxy-D-ribulos-1-ylimino)methylamino]-1-(5-phospho-beta-D-ribosyl)imidazole-4-carboxamide + L-glutamine = D-erythro-1-(imidazol-4-yl)glycerol 3-phosphate + 5-amino-1-(5-phospho-beta-D-ribosyl)imidazole-4-carboxamide + L-glutamate + H(+) [RHEA:24793]
Step 5 of 9: imidazole glycerol-phosphate synthase (EC 4.3.2.10); glutaminase (EC 3.5.1.2). Genes: hisH (B9W14_04015, A0A2U8DMN5), hisH (B9W14_05035, A0A2U8DMU4)
  5-[(5-phospho-1-deoxy-D-ribulos-1-ylimino)methylamino]-1-(5-phospho-beta-D-ribosyl)imidazole-4-carboxamide + L-glutamine = D-erythro-1-(imidazol-4-yl)glycerol 3-phosphate + 5-amino-1-(5-phospho-beta-D-ribosyl)imidazole-4-carboxamide + L-glutamate + H(+) [RHEA:24793]
  L-glutamine + H2O = L-glutamate + NH4(+) [RHEA:15889]
Step 6 of 9: imidazoleglycerol-phosphate dehydratase (EC 4.2.1.19). Genes: hisB (B9W14_05030, A0A2U8DMA2)
  D-erythro-1-(imidazol-4-yl)glycerol 3-phosphate = 3-(imidazol-4-yl)-2-oxopropyl phosphate + H2O [RHEA:11040]
Step 7 of 9: histidinol-phosphate transaminase (EC 2.6.1.9). Genes: hisC (B9W14_05045, A0A2U8DM85), hisC (B9W14_06675, A0A2U8DP25), hisC (B9W14_07725, A0A2U8DP65)
  L-histidinol phosphate + 2-oxoglutarate = 3-(imidazol-4-yl)-2-oxopropyl phosphate + L-glutamate [RHEA:23744]
Step 8 of 9: histidinol-phosphatase (EC 3.1.3.15). Genes: B9W14_05075 (A0A2U8DMD7)
  L-histidinol phosphate + H2O = L-histidinol + phosphate [RHEA:14465]
Step 9 of 9: histidinol dehydrogenase (EC 1.1.1.23). Genes: hisD (B9W14_05025, A0A2U8DMC7)
  L-histidinol + 2 NAD(+) + H2O = L-histidine + 2 NADH + 3 H(+) [RHEA:20641]

Not placed at a step:
Other members. Genes: hisZ (B9W14_05015, A0A2U8DNS4)
